Organism: Legionella longbeachae NSW150. Proteins placed by automatic annotation (unreviewed entries).

Sub-pathway: phosphatidylethanolamine from CDP-diacylglycerol
Step 2 of 2: phosphatidylserine decarboxylase (EC 4.1.1.65). Genes: psd (LLO_3404, D3HN18)
  a 1,2-diacyl-sn-glycero-3-phospho-L-serine + H(+) = a 1,2-diacyl-sn-glycero-3-phosphoethanolamine + CO2 [RHEA:20828]

Pathway: phosphatidylethanolamine biosynthesis (phospholipid metabolism) in Legionella longbeachae NSW150.
